AGORA2 Alistipes timonensis ERR2221390: Purine synthesis
Organism: Alistipes timonensis ERR2221390
12 reactions and 11 genes.

reaction | equation | compartment | EC | gene rule | PMID
ADSL1r: adenylsuccinate lyase | N6-(1,2-Dicarboxyethyl)-AMP <=> AMP + Fumarate | cytosol | 4.3.2.2 | ERR2221390.contigs.RAST.CDS.1393 | -
ADSL2r: adenylosuccinate lyase | (S)-2-[5-Amino-1-(5-phospho-D-ribosyl)imidazole-4-carboxamido]succinate <=> 5-Amino-1-(5-Phospho-D-ribosyl)imidazole-4-carboxamide + Fumarate | cytosol | 4.3.2.2 | ERR2221390.contigs.RAST.CDS.1393 | -
AICART: Phosphoribosylaminoimidazolecarboxamide Formyltransferase | 10-Formyltetrahydrofolate + 5-Amino-1-(5-Phospho-D-ribosyl)imidazole-4-carboxamide <=> 5-Formamido-1-(5-phospho-D-ribosyl)imidazole-4-carboxamide + 5,6,7,8-Tetrahydrofolate | cytosol | 2.1.2.3 | ERR2221390.contigs.RAST.CDS.1203 and ERR2221390.contigs.RAST.CDS.1203 | -
IMPC: IMP Cyclohydrolase | H2O + IMP <=> 5-Formamido-1-(5-phospho-D-ribosyl)imidazole-4-carboxamide | cytosol | 2.1.2.3, 3.5.4.10 | ERR2221390.contigs.RAST.CDS.1203 and ERR2221390.contigs.RAST.CDS.1203 | -
GLUPRT: Glutamine Phosphoribosyldiphosphate Amidotransferase | L-glutamine + H2O + 5-Phospho-alpha-D-ribose 1-diphosphate => L-glutamate + Diphosphate + 5-Phospho-beta-D-ribosylamine | cytosol | 2.4.2.14 | ERR2221390.contigs.RAST.CDS.1206 | -
PRAGS: phosphoribosylglycinamide synthetase | ATP + Glycine + 5-Phospho-beta-D-ribosylamine => ADP + N1-(5-Phospho-D-ribosyl)glycinamide + H+ + phosphate | cytosol | 6.3.4.13 | ERR2221390.contigs.RAST.CDS.1202 | -
GARFTi: phosphoribosylglycinamide formyltransferase, irreversible | 10-Formyltetrahydrofolate + N1-(5-Phospho-D-ribosyl)glycinamide => N2-Formyl-N1-(5-phospho-D-ribosyl)glycinamide + H+ + 5,6,7,8-Tetrahydrofolate | cytosol | 2.1.2.2 | ERR2221390.contigs.RAST.CDS.1204 | -
PRFGS: Phosphoribosylformylglycinamidine Synthase | ATP + N2-Formyl-N1-(5-phospho-D-ribosyl)glycinamide + L-glutamine + H2O => ADP + 2-(Formamido)-N1-(5-phospho-D-ribosyl)acetamidine + L-glutamate + H+ + phosphate | cytosol | 6.3.5.3 | ERR2221390.contigs.RAST.CDS.1209 and unknown gene and ERR2221390.contigs.RAST.CDS.1209 | -
PRAIS: phosphoribosylaminoimidazole synthase | ATP + 2-(Formamido)-N1-(5-phospho-D-ribosyl)acetamidine => ADP + 5-amino-1-(5-phospho-D-ribosyl)imidazole + 2 H+ + phosphate | cytosol | 6.3.3.1 | ERR2221390.contigs.RAST.CDS.1205 | -
AIRC4: Phosphoribosylaminoimidazole carboxylase | 5-amino-1-(5-phospho-D-ribosyl)imidazole + ATP + Bicarbonate => 5-amino-1-(5-phospho-D-ribosyl)imidazole-4-carboxylate + ADP + H+ + phosphate | cytosol | 4.1.1.21 | ERR2221390.contigs.RAST.CDS.1210 and ERR2221390.contigs.RAST.CDS.1211 | -
PRASCSi: phosphoribosylaminoimidazolesuccinocarboxamide synthase | 5-amino-1-(5-phospho-D-ribosyl)imidazole-4-carboxylate + L-aspartate + ATP => (S)-2-[5-Amino-1-(5-phospho-D-ribosyl)imidazole-4-carboxamido]succinate + ADP + H+ + phosphate | cytosol | 6.3.2.6 | ERR2221390.contigs.RAST.CDS.1207 | -
GART: GAR transformylase-T | ATP + Formate + N1-(5-Phospho-D-ribosyl)glycinamide => ADP + N2-Formyl-N1-(5-phospho-D-ribosyl)glycinamide + H+ + phosphate | cytosol | 2.1.2.- | ERR2221390.contigs.RAST.CDS.3194 | -